# RNA biosynthesis > RNA polymerase II-dependent transcription > transcription co-activation > MEDIATOR complex > tail module > component MED23

Organism: Actinidia chinensis
Source: MapMan bin assignment (PLAZA 5.0)

Genes assigned to this bin (3):
- Actinidia25661
- Actinidia25662
- Actinidia25877

Identifier: 15.3.4.4.3.7
Parent bin: RNA biosynthesis > RNA polymerase II-dependent transcription > transcription co-activation > MEDIATOR complex > tail module
